# Insulin secretion - Chlorocebus sabaeus (green monkey)
KEGG pathway csab04911
Organism: Chlorocebus sabaeus (green monkey) (Eukaryotes > Animals > Mammals > Primates)
The steps and any description are KEGG's general ones. This genome's genes are matched to them by orthology.
Class: Organismal Systems > Endocrine system

Pancreatic beta cells are specialised endocrine cells that continuously sense the levels of blood sugar and other fuels and, in response, secrete insulin to maintain normal fuel homeostasis. Glucose-induced insulin secretion and its potentiation constitute the principal mechanism of insulin release. Glucose is transported by the glucose transporter (GLUT) into the pancreatic beta-cell. Metabolism of glucose generates ATP, which inhibits ATP-sensitive K+ channels and causes voltage-dependent Ca2+ influx. Elevation of [Ca2+]i triggers exocytotic release of insulin granules. Insulin secretion is further regulated by several hormones and neurotransmitters. Peptide hormones, such as glucagon-like peptide 1 (GLP-1), increase cAMP levels and thereby potentiate insulin secretion via the combined action of PKA and Epac2. Achetylcholine (ACh), a major parasympathetic neurotransmitter, binds to Gq-coupled receptors and activates phospholipase C- (PLC-), and the stimulatory effects involve activation of protein kinase C (PKC), which stimulates exocytosis. In addition, ACh mobilizes intracellular Ca2+ by activation of IP3 receptors.

[Interactions and regulation (reference wiring, genes placed by orthology)]
* ATP inhibits TRPM4 and ABCC8.
* Calcium cation activates CAMK2G group (CAMK2G, CAMK2B, CAMK2D, CAMK2A).
* GCG activates GLP1R.
* GLP1R activates GNAS/103243499 [GNAS].
* GNAS/103243499 [GNAS] activates ADCY1 group (ADCY1, ADCY2, ADCY3, ADCY4, ADCY5, ADCY6, ADCY7, ADCY8, ADCY9).
* ADCY1 group activates 3',5'-Cyclic AMP.
* 3',5'-Cyclic AMP activates PRKACG/PRKACB/PRKACA and RAPGEF4.
* PRKACG/PRKACB/PRKACA activates CREB1 group (CREB1, ATF2, ATF4, CREB3, CREB3L4, CREB3L2, CREB3L3, CREB3L1, CREB5, ATF6B), CACNA1C group (CACNA1C, CACNA1D, CACNA1F, CACNA1S), PDX1 and ITPR3.
* PRKACG/PRKACB/PRKACA inhibits ABCC8.
* PDX1 induces expression of INS.
* CREB1 group induces expression of INS.
* RAPGEF4 activates the complex of RIMS2 + PCLO and RYR2.
* RAPGEF4 inhibits ABCC8.
* The complex of RIMS2 + PCLO activates RAB3A.
* GIP activates GPR119.
* GPR119 activates GNAS/103243499 [GNAS].
* ADCYAP1 activates ADCYAP1R1.
* ADCYAP1R1 activates GNAS/103243499 [GNAS] and GNAQ/GNA11.
* GNAQ/GNA11 activates PLCB3 group (PLCB3, PLCB2, PLCB4, PLCB1).
* PLCB3 group activates D-myo-Inositol 1,4,5-trisphosphate and Diacylglycerol.
* D-myo-Inositol 1,4,5-trisphosphate activates ITPR3.
* Diacylglycerol activates PRKCA/PRKCB/PRKCG.
* CCK activates CCKAR.
* CCKAR activates GNAQ/GNA11.
* Acetylcholine activates CHRM3.
* CHRM3 activates GNAQ/GNA11.
* Fatty acid activates FFAR1.
* FFAR1 activates GNAQ/GNA11.

[Genes]
* ADCY2 (103214981): adenylate cyclase 2 [K08042; EC 4.6.1.1]
* KCNU1 (103215616): potassium calcium-activated channel subfamily U member 1 [K05274]
* KCNMA1 (103215949): potassium calcium-activated channel subfamily M alpha 1 [K04936]
* CAMK2G (103215984): calcium/calmodulin dependent protein kinase II gamma [K04515; EC 2.7.11.17]
* GCG (103217184): glucagon [K05259]
* RAPGEF4 (103217330): Rap guanine nucleotide exchange factor 4 [K04351]
* ATF2 (103217363): activating transcription factor 2 [K04450]
* CREB1 (103217717): cAMP responsive element binding protein 1 [K05870]
* CACNA1C (103218385): calcium voltage-gated channel subunit alpha1 [K04850]
* CREB3 (103219209): cAMP responsive element binding protein 3 [K09048]
* PRKACG (103219549): protein kinase cAMP-activated catalytic subunit gamma [K04345; EC 2.7.11.11]
* GNAQ (103219624): G protein subunit alpha q [K04634]
* ADCY3 (103220665): adenylate cyclase 3 [K08043; EC 4.6.1.1]
* KCNMB3 (103221213): potassium calcium-activated channel subfamily M regulatory beta subunit 3 [K04939]
* KCNMB2 (103221216): potassium calcium-activated channel subfamily M regulatory beta subunit 2 [K04938]
* 103221223: vesicle-associated membrane protein 2 [K13504]
* SLC2A2 (103221255): solute carrier family 2 member 2 [K07593]
* GLP1R (103221557): glucagon like peptide 1 receptor [K04581]
* ITPR3 (103221654): inositol 1,4,5-trisphosphate receptor type 3 [K04960]
* ATF6B (103221718): activating transcription factor 6 beta [K09049]
* ADCYAP1 (103222683): adenylate cyclase activating polypeptide 1 [K05262]
* ATF4 (103223345): activating transcription factor 4 [K04374]
* ATP1A4 (103223730): ATPase Na+/K+ transporting subunit alpha 4 [K01539; EC 7.2.2.13]
* ATP1A2 (103223733): ATPase Na+/K+ transporting subunit alpha 2 [K01539; EC 7.2.2.13]
* KCNN3 (103223916): potassium calcium-activated channel subfamily N member 3 [K04944]
* CREB3L4 (103223942): cAMP responsive element binding protein 3 like 4 [K09048]
* ATP1A1 (103224143): ATPase Na+/K+ transporting subunit alpha 1 [K01539; EC 7.2.2.13]
* PRKACB (103224540): protein kinase cAMP-activated catalytic subunit beta [K04345; EC 2.7.11.11]
* SLC2A1 (103224987): solute carrier family 2 member 1 [K07299]
* ADCY1 (103226115): adenylate cyclase 1 [K08041; EC 4.6.1.1]
* CAMK2B (103226136): calcium/calmodulin dependent protein kinase II beta [K04515; EC 2.7.11.17]
* GCK (103226145): glucokinase [K12407; EC 2.7.1.2]
* ADCYAP1R1 (103226264): ADCYAP receptor type I [K04587]
* CREB5 (103226299): cAMP responsive element binding protein 5 [K09047]
* PCLO (103226636): piccolo presynaptic cytomatrix protein [K16882]
* CREB3L2 (103226974): cAMP responsive element binding protein 3 like 2 [K09048]
* CCK (103227453): cholecystokinin [K05226]
* ADCY9 (103227576): adenylate cyclase 9 [K08049; EC 4.6.1.1]
* CACNA1D (103227762): calcium voltage-gated channel subunit alpha1 [K04851]
* ADCY5 (103228169): adenylate cyclase 5 [K08045; EC 4.6.1.1]
* ADCY4 (103228726): adenylate cyclase 4 [K08044; EC 4.6.1.1]
* PRKCB (103229829): protein kinase [K19662; EC 2.7.11.13]
* CACNA1S (103230339): calcium voltage-gated channel subunit alpha1 S [K04857]
* ATP1B1 (103230624): ATPase Na+/K+ transporting subunit beta 1 [K01540]
* RYR2 (103230821): ryanodine receptor 2 [K04962]
* CHRM3 (103230829): cholinergic receptor muscarinic 3 [K04131]
* CACNA1F (103231971): calcium voltage-gated channel subunit alpha1 F [K04853]
* GPR119 (103232552): G protein-coupled receptor 119 [K08424]
* ADCY7 (103232667): adenylate cyclase 7 [K08047; EC 4.6.1.1]
* PLCB3 (103233299): phospholipase [K05858; EC 3.1.4.11]
* GNA11 (103233670): G protein subunit alpha 11 [K04635]
* CREB3L3 (103233716): cAMP responsive element binding protein 3 like 3 [K09048]
* KCNN1 (103234161): potassium calcium-activated channel subfamily N member 1 [K04942]
* RAB3A (103234170): RAB3A, member RAS oncogene family [K07882]
* PRKACA (103234377): cAMP-dependent protein kinase catalytic subunit alpha-like [K04345; EC 2.7.11.11]
* FFAR1 (103234507): free fatty acid receptor 1 [K04325]
* ATP1A3 (103234751): ATPase Na+/K+ transporting subunit alpha 3 [K01539; EC 7.2.2.13]
* KCNN4 (103234803): potassium calcium-activated channel subfamily N member 4 [K04945]
* PRKCG (103235232): protein kinase [K19663; EC 2.7.11.13]
* TRPM4 (103235539): transient receptor potential cation channel subfamily M member 4 [K04979]
* CAMK2D (103236144): calcium/calmodulin dependent protein kinase II delta [K04515; EC 2.7.11.17]
* CREB3L1 (103236571): cAMP responsive element binding protein 3 like 1 [K09048]
* RIMS2 (103237254): regulating synaptic membrane exocytosis 2 [K15297]
* ADCY8 (103237447): adenylate cyclase 8 [K08048; EC 4.6.1.1]
* ADCY6 (103238242): adenylate cyclase 6 [K08046; EC 4.6.1.1]
* KCNMB4 (103238713): potassium calcium-activated channel subfamily M regulatory beta subunit 4 [K04941]
* INS (103239029): insulin [K04526]
* ABCC8 (103239480): ATP binding cassette subfamily [K05032]
* KCNJ11 (103239552): potassium voltage-gated channel subfamily J member 11 [K05004]
* ATP1B3 (103241560): ATPase Na+/K+ transporting subunit beta 3 [K01540]
* ATP1B2 (103242319): ATPase Na+/K+ transporting subunit beta 2 [K01540]
* VAMP2 (103242343): vesicle associated membrane protein 2 [K13504]
* PRKCA (103243171): protein kinase [K02677; EC 2.7.11.13]
* 103243499: neuroendocrine secretory protein 55 [K04632]
* GNAS (103243509): GNAS complex locus [K04632]
* GIP (103243632): gastric inhibitory polypeptide [K05258]
* KCNN2 (103244350): potassium calcium-activated channel subfamily N member 2 [K04943]
* CAMK2A (103244792): calcium/calmodulin dependent protein kinase II alpha [K04515; EC 2.7.11.17]
* KCNMB1 (103244960): potassium calcium-activated channel subfamily M regulatory beta subunit 1 [K04937]
* PLCB2 (103245842): phospholipase [K05858; EC 3.1.4.11]
* CCKAR (103246258): cholecystokinin [K04194]
* SNAP25 (103246502): synaptosome associated protein 25 [K18211]
* PLCB4 (103246591): phospholipase [K05858; EC 3.1.4.11]
* STX1A (103246629): syntaxin 1A [K04560]
* PLCB1 (103246657): phospholipase [K05858; EC 3.1.4.11]
* ATP1B4 (103247357): ATPase Na+/K+ transporting family member beta 4 [K01540]
* FXYD2 (103248564): FXYD domain containing ion transport regulator 2 [K01538]
* PDX1 (103249066): pancreatic and duodenal homeobox 1 [K07594]

[Compounds on the reference map, across all species]
ATP; Pyruvate; D-Glucose; Calcium cation; D-Glucose 6-phosphate; Fatty acid; Diacylglycerol; Potassium cation; 3',5'-Cyclic AMP; D-myo-Inositol 1,4,5-trisphosphate; Sodium cation; Acetylcholine

[Related pathways]
* Citrate cycle (TCA cycle); Calcium signaling pathway
